Organism: Capsella grandiflora
Source: CgrandifloraCyc enzyme list, placed on PMN pathways by enzyme name (computationally predicted pathway/genome database)

Reaction steps:
1. an electron-transfer quinone + L-proline [in] => an electron-transfer quinol + H+ [in] + (S)-1-pyrroline-5-carboxylate [in] (EC 1.5.5.2; location: inner membrane (sensu Gram-negative Bacteria))
   enzyme: proline dehydrogenase, encoded by Cagra.3030s0004, Cagra.4701s0006
2. H+ + H2O + (S)-1-pyrroline-5-carboxylate <=> L-glutamate 5-semialdehyde (spontaneous)
3. L-glutamate 5-semialdehyde + H2O + NAD+ => L-glutamate + NADH + 2 H+ (EC 1.2.1.88)
   enzyme: 1-pyrroline-5-carboxylate dehydrogenase, encoded by Cagra.0003s0028, Cagra.10445s0012, Cagra.4003s0040

Genes (5): Cagra.3030s0004, Cagra.4701s0006, Cagra.0003s0028, Cagra.10445s0012, Cagra.4003s0040

The pathway described above is: L-proline degradation

Identifier: PROUT-PWY
Synonyms: L-proline utilization
Pathway class: L-proline Degradation
Evidence in the reference record: experimental

Summary (from the reference record of this pathway):
Like in other organisms, proline degradation in plants is catalyzed by sequential actions of two enzymes, proline dehydrogenase 1 and 1-pyrroline-5-carboxylate dehydrogenase. The cofactor of the former is unknown, whereas 1-pyrroline-5-carboxylate dehydrogenase uses both NAD+ and NADP+ as a cofactor, with a preference for NAD+. Both enzymes are localized in the mitochondria [PMID 12223682].
